Heparan sulfate biosynthesis in Colius striatus

Class: Glycan metabolism. Proteins placed by automatic annotation (unreviewed entries).

Member: protein xylosyltransferase (EC 2.4.2.26). Genes: N325_08454 (A0A091JXK4), N325_08004 (A0A091K3W9)
  L-seryl-[protein] + UDP-alpha-D-xylose = 3-O-(beta-D-xylosyl)-L-seryl-[protein] + UDP + H(+) [RHEA:50192]
Other members. Genes: N325_11557 (A0A091JY84), N325_07831 (A0A091KCI1)
